Phytohormone action > auxin > biosynthesis > indole-3-acetamide (IAM) pathway > indole-3-acetamide hydrolase
Tripterygium wilfordii, MapMan bin assignment (PLAZA 5.0)

Identifier: 11.2.1.2.1
Parent bin: Phytohormone action > auxin > biosynthesis > indole-3-acetamide (IAM) pathway

Genes assigned to this bin (1):
- TWI36G0290
